# Proteoglycans in cancer - Cebus imitator (Panamanian white-faced capuchin)
KEGG pathway cimi05205
Organism: Cebus imitator (Panamanian white-faced capuchin) (Eukaryotes > Animals > Mammals > Primates)
The steps and any description are KEGG's general ones. This genome's genes are matched to them by orthology.
Class: Human Diseases > Cancer: overview

Many proteoglycans (PGs) in the tumor microenvironment have been shown to be key macromolecules that contribute to biology of various types of cancer including proliferation, adhesion, angiogenesis and metastasis, affecting tumor progress. The four main types of proteoglycans include hyaluronan (HA), which does not occur as a PG but in free form, heparan sulfate proteoglycans (HSPGs), chondroitin sulfate proteoglycans (CSPGs), dematan sulfate proteoglycans (DSPG) and keratan sulfate proteoglycans (KSPGs). Among these proteoglycans such as HA, acting with CD44, promotes tumor cell growth and migration, whereas other proteoglycans such as syndecans (-1~-4), glypican (-1, -3) and perlecan may interact with growth factors, cytokines, morphogens and enzymes through HS chains, also leading to tumor growth and invasion. In contrast, some of the small leucine-rich proteolgycans, such as decorin and lumican, can function as tumor repressors, and modulate the signaling pathways by the interaction of their core proteins and multiple receptors.

[Interactions and regulation (reference wiring, genes placed by orthology)]
* HPSE/HPSE2 changes state to SDC1.
* SDC1 indirectly activates MAPK1/MAPK3 by phosphorylation.
* MAPK1/MAPK3 indirectly induces expression of MMP9, PLAU and PLAUR.
* MMP9 inhibits SDC1.
* ERBB2 activates GRB2.
* ERBB2 binds CD44.
* CD44 activates VAV3/VAV2/VAV1.
* CD44 binds Hyaluronic acid.
* VAV3/VAV2/VAV1 activates RAC1/108303482 [RAC1].
* GRB2 indirectly activates HRAS group (HRAS, KRAS, NRAS, RRAS, RRAS2, MRAS, 108289201 [NRAS], 108299971 [RRAS2]).
* HRAS group activates BRAF/RAF1/ARAF.
* BRAF/RAF1/ARAF activates MAP2K2/108282680 [MAP2K1] by phosphorylation.
* MAP2K2/108282680 [MAP2K1] activates MAPK1/MAPK3 by phosphorylation.
* SRC activates HCLS1/CTTN by phosphorylation.
* COL1A2/COL1A1 activates ITGA2/ITGB1.
* VTN activates ITGAV/ITGB3.
* VTN binds Heparan sulfate.
* Heparan sulfate binds ITGA2/ITGB1.
* SDC1 activates ITGAV/ITGB3.
* CD44 binds 108296617 [CDC42]/108317207 [CDC42] and IQGAP1.
* IQGAP1 activates MAPK1/MAPK3.
* MAPK1/MAPK3 phosphorylates ELK1 and ESR1.
* ESR1 induces expression of CCND1.
* ELK1 induces expression of CCND1.
* 108296617 [CDC42]/108317207 [CDC42] activates PAK1.
* PAK1 binds FLNA.
* The complex of 108296617 [CDC42]/108317207 [CDC42] + IQGAP1 binds ACTG1 group (ACTG1, ACTB, 108290515 [ACTB_G1], 108314985 [ACTB_G1]).
* RAC1/108303482 [RAC1] acts indirectly on PAK1.
* FN1 binds Heparan sulfate.
* FN1 activates ITGAV/ITGB5.
* Binding domain for HGF in heparin/heparan sulfate binds HGF.
* HGF activates MET.
* MET activates GAB1 and GRB2.
* BRAF/RAF1/ARAF indirectly activates MAPK1/MAPK3 by phosphorylation.
* GAB1 activates PIK3CD group (PIK3CD, PIK3CA, PIK3CB, PIK3R2, PIK3R1, PIK3R3).
* PIK3CD group indirectly activates AKT2/AKT1/AKT3 by phosphorylation.
* CD44 activates ARHGEF1 and ARHGEF12.
* ARHGEF12 activates 108296753 [RHOA].
* 108296753 [RHOA] activates 108281689 [PLCE].
* 108281689 [PLCE] acts indirectly on ITPR1/ITPR2/ITPR3.
* ITPR1/ITPR2/ITPR3 indirectly activates CAMK2D group (CAMK2D, CAMK2B, CAMK2A, 108313439 [CAMK2], 108318509 [CAMK2]).
* CAMK2D group phosphorylates FLNA.
* ARHGEF1 binds 108296753 [RHOA].
* 108296753 [RHOA] binds ROCK1/ROCK2.
* ROCK1/ROCK2 acts indirectly on ANK1/ANK2/ANK3.
* ROCK1/ROCK2 activates GAB1, SLC9A1 and PPP1CA group (PPP1CA, PPP1CC, PPP1CB, PPP1R12A, PPP1R12C, 108297310 [PPP1C], 108301984 [PPP1R12B]) by phosphorylation.
* FN1 activates ITGA5/ITGB1 and SDC2.
* SDC2 activates EZR, RDX and MSN.
* EZR activates ACTG1 group.
* MSN activates ACTG1 group.
* RDX activates ACTG1 group.
* SDC1 activates WNT1.
* WNT1 activates FZD2 group (FZD2, FZD3, FZD4, FZD8, FZD5, FZD6, FZD7, FZD1, FZD10, FZD9).
* FZD2 group indirectly activates CTNNB1.
* CD44 binds ANK1/ANK2/ANK3.
* ANK1/ANK2/ANK3 activates ITPR1/ITPR2/ITPR3.
* CD44 binds 108281760 [NANOG] and TWIST1/TWIST2.
* 108281760 [NANOG] binds the complex of DDX5 + DROSHA and STAT3.
* FN1 binds Binding domain for FGF2 in heparin/heparan sulfate.
* FN1 activates SDC4.
* Binding domain for FGF2 in heparin/heparan sulfate binds FGF2.
* FGF2 activates FGFR1.
* FGFR1 activates 108289748 [FRS2] and PLCG1/PLCG2.
* PLCG1/PLCG2 indirectly activates PRKCA/PRKCB/PRKCG.
* 108289748 [FRS2] indirectly activates the complex of GRB2 + PTPN11.
* The complex of GRB2 + PTPN11 activates SOS2/SOS1.
* SOS2/SOS1 activates HRAS group.
* HRAS group indirectly activates MAPK1/MAPK3 by phosphorylation.
* ITGA5/ITGB1 activates SRC.
* SRC activates PTK2.
* SDC4 activates PRKCA, NUDT16L1, PXN and PTK2.
* The complex of EGFR + CAV1/CAV2/CAV3 acts indirectly on CD63.
* Binding domain for FGF2 in heparin/heparan sulfate binds HBEGF.
* FGFR1 indirectly activates MAPK1/MAPK3 by phosphorylation.
* HBEGF activates EGFR.
* EGFR indirectly activates MAPK1/MAPK3 by phosphorylation.
* GPC1 activates HBEGF and FGF2.
* DCN binds IGF1, EGFR, the complex of 108282777 [TLR2] + TLR4, ERBB2/ERBB3/ERBB4 and MET.
* DCN inhibits TGFB1.
* IGF1 binds IGF1R.
* IGF1R activates PIK3CD group by phosphorylation.
* PIK3CD group indirectly activates PDPK1.
* AKT2/AKT1/AKT3 indirectly activates MTOR.
* MTOR activates RPS6KB2/RPS6KB1 by phosphorylation.
* RPS6KB2/RPS6KB1 activates the complex of EIF4B/108300464 [EIF4B] + RPS6 group (RPS6, 108282470 [RP-S6e], 108304333 [RP-S6e], 119472440 [RP-S6e]).
* PDPK1 indirectly activates RPS6KB2/RPS6KB1.
* EGFR indirectly activates CASP3/108310786 [CASP3] and MAPK1/MAPK3.
* MAPK1/MAPK3 indirectly induces expression of CDKN1A.
* ERBB2/ERBB3/ERBB4 indirectly inhibits CTNNB1, MYC and HIF1A.
* MYC induces expression of TFAP4.
* TFAP4 inhibits CDKN1A.
* CTNNB1 induces expression of VEGFA.
* HIF1A induces expression of VEGFA.
* The complex of 108282777 [TLR2] + TLR4 indirectly induces expression of PDCD4, TNF and IL12B.
* MET binds CBL.
* CBL indirectly inhibits MYC, CTNNB1 and HIF1A.
* CBL indirectly induces expression of TIMP3 and THBS1.
* THBS1 inhibits MMP2 and MMP9.
* MMP2 inhibits VEGFA.
* VEGFA inhibits KDR.
* MMP9 inhibits VEGFA.
* TIMP3 inhibits MMP2 and MMP9.
* Heparan sulfate binds WNT1 group (WNT1, WNT2B, WNT2, WNT3, WNT3A, WNT4, WNT5A, WNT5B, WNT6, WNT7A, WNT7B, WNT8A, WNT8B, WNT9B, WNT9A, WNT10A, WNT10B, WNT11, WNT16).
* WNT1 group activates FZD2 group.
* GPC3 activates IGF2 and WNT1 group.
* IGF2 activates IGF1R.
* IGF1R indirectly activates MAPK1/MAPK3 by phosphorylation.
* SHH/IHH binds Heparan sulfate.
* SHH/IHH activates GPC3.
* SHH/IHH dissociates from PTCH1.
* PTCH1 binds SMO.
* LUM activates FASLG/108305379 [TNFSF6].
* LUM inhibits MDM2 and TGFB2.
* FASLG/108305379 [TNFSF6] activates FAS.
* TGFB2 indirectly activates SMAD2 by phosphorylation.
* MDM2 inhibits TP53.
* HSPG2 activates ITGA2/ITGB1 and VEGFA.
* HSPG2 changes state to HSPG2.
* ITGA2/ITGB1 activates PTPN6 and PRKACA group (PRKACA, PRKACB, PRKACG, 108284294 [PKA], 108309036 [PKA]).
* PTPN6 inhibits KDR by dephosphorylation.
* PRKACA group activates PTK2 by phosphorylation.
* PTK2 activates MAPK11 group (MAPK11, MAPK12, MAPK13, MAPK14).
* MAPK11 group activates HSPB2 by phosphorylation.
* VEGFA activates KDR.
* Heparan sulfate binds VEGFA.

[Genes]
* WNT2B (108301213): protein Wnt-2b [K00182]
* WNT2 (108308992): protein Wnt-2 [K00182]
* WNT3 (108296722): proto-oncogene Wnt-3 [K00312]
* WNT3A (108306898): protein Wnt-3a [K00312]
* WNT4 (108296623): protein Wnt-4 [K00408]
* WNT5A (108314559): protein Wnt-5a isoform X1 [K00444]
* WNT5B (108315842): protein Wnt-5b [K00444]
* WNT6 (108309074): protein Wnt-6 [K00445]
* WNT7A (108286911): protein Wnt-7a isoform X1 [K00572]
* WNT7B (108304973): protein Wnt-7b isoform X2 [K00572]
* WNT8A (108284297): protein Wnt-8a [K00714]
* WNT8B (108306366): protein Wnt-8b [K00714]
* PIK3CD (108286022): phosphatidylinositol 4,5-bisphosphate 3-kinase catalytic subunit delta isoform isoform X1 [K00922; EC 2.7.1.153]
* PIK3CA (108287732): phosphatidylinositol 4,5-bisphosphate 3-kinase catalytic subunit alpha isoform [K00922; EC 2.7.1.153]
* PIK3CB (108300786): phosphatidylinositol 4,5-bisphosphate 3-kinase catalytic subunit beta isoform isoform X1 [K00922; EC 2.7.1.153]
* WNT9B (108296730): protein Wnt-9b [K01064]
* WNT9A (108306896): protein Wnt-9a [K01064]
* PLCG1 (108291487): 1-phosphatidylinositol 4,5-bisphosphate phosphodiesterase gamma-1 [K01116; EC 3.1.4.11]
* PLAU (108318551): urokinase-type plasminogen activator [K01348; EC 3.4.21.73]
* WNT10A (108309075): protein Wnt-10a [K01357]
* WNT10B (108316035): protein Wnt-10b [K01357]
* CTSL (108316997): procathepsin L isoform X1 [K01365; EC 3.4.22.15]
* WNT11 (108307609): protein Wnt-11 [K01384]
* MMP2 (108305432): 72 kDa type IV collagenase isoform X1 [K01398; EC 3.4.24.24]
* MMP9 (108313047): matrix metalloproteinase-9 [K01403; EC 3.4.24.35]
* WNT16 (108292788): protein Wnt-16 [K01558]
* CTNNB1 (108312809): catenin beta-1 isoform X1 [K02105]
* CASP3 (108288114): caspase-3 isoform X2 [K02187; EC 3.4.22.56]
* 108310786: caspase-3-like [K02187; EC 3.4.22.56]
* FZD2 (108318308): frizzled-2 [K02235]
* FZD3 (108312490): frizzled-3 isoform X1 [K02329]
* FZD4 (108290723): frizzled-4 isoform X1 [K02354]
* FZD8 (108309175): frizzled-8 [K02375]
* FZD5 (108316712): frizzled-5 [K02375]
* FZD6 (108304662): frizzled-6 [K02376]
* FZD7 (108295974): frizzled-7 [K02432]
* FZD1 (108309892): frizzled-1 [K02432]
* PIK3R2 (108284538): phosphatidylinositol 3-kinase regulatory subunit beta [K02649]
* PIK3R1 (108295514): phosphatidylinositol 3-kinase regulatory subunit alpha isoform X1 [K02649]
* PIK3R3 (108312772): phosphatidylinositol 3-kinase regulatory subunit gamma isoform X1 [K02649]
* PRKCA (108281637): protein kinase C alpha type [K02677; EC 2.7.11.13]
* HRAS (108288791): GTPase HRas isoform X1 [K02833]
* FZD10 (108286590): frizzled-10 [K02842]
* FZD9 (108307909): frizzled-9 [K02842]
* 108282470: small subunit ribosomal protein S6e [K02991]
* RPS6 (108284011): 40S ribosomal protein S6 [K02991]
* 108304333: small subunit ribosomal protein S6e [K02991]
* 119472440: small subunit ribosomal protein S6e [K02991]
* SOS2 (108287976): son of sevenless homolog 2 isoform X1 [K03099]
* SOS1 (108293763): son of sevenless homolog 1 [K03099]
* TNF (108299857): tumor necrosis factor [K03156]
* WNT1 (108316031): proto-oncogene Wnt-1 [K03209]
* EIF4B (108284859): eukaryotic translation initiation factor 4B isoform X1 [K03258]
* 108300464: eukaryotic translation initiation factor 4B-like [K03258]
* DROSHA (108303066): ribonuclease 3 isoform X1 [K03685; EC 3.1.26.3]
* PLAUR (108285283): plasminogen activator, urokinase receptor [K03985]
* PRKACA (108281936): cAMP-dependent protein kinase catalytic subunit alpha isoform X1 [K04345; EC 2.7.11.11]
* PRKACB (108283458): cAMP-dependent protein kinase catalytic subunit beta isoform X1 [K04345; EC 2.7.11.11]
* 108284294: LOW QUALITY PROTEIN: cAMP-dependent protein kinase catalytic subunit gamma-like [K04345; EC 2.7.11.11]
* 108309036: LOW QUALITY PROTEIN: cAMP-dependent protein kinase catalytic subunit gamma-like [K04345; EC 2.7.11.11]
* PRKACG (108314512): LOW QUALITY PROTEIN: cAMP-dependent protein kinase catalytic subunit gamma [K04345; EC 2.7.11.11]
* EGFR (108294535): epidermal growth factor receptor isoform X1 [K04361; EC 2.7.10.1]
* FGFR1 (108309970): fibroblast growth factor receptor 1 isoform X2 [K04362; EC 2.7.10.1]
* GRB2 (108309416): growth factor receptor-bound protein 2 [K04364]
* BRAF (108283419): serine/threonine-protein kinase B-raf isoform X1 [K04365; EC 2.7.11.1]
* RAF1 (108284634): RAF proto-oncogene serine/threonine-protein kinase isoform X1 [K04366; EC 2.7.11.1]
* 108282680: dual specificity mitogen-activated protein kinase kinase 1-like [K04368; EC 2.7.12.2]
* MAP2K2 (108288453): dual specificity mitogen-activated protein kinase kinase 2 [K04369; EC 2.7.12.2]
* MAPK1 (108296197): mitogen-activated protein kinase 1 [K04371; EC 2.7.11.24]
* MAPK3 (108296669): mitogen-activated protein kinase 3 [K04371; EC 2.7.11.24]
* ELK1 (108295535): ETS domain-containing protein Elk-1 [K04375]
* MYC (108283896): myc proto-oncogene protein [K04377]
* 108305379: tumor necrosis factor ligand superfamily member 6-like [K04389]
* FASLG (108305380): tumor necrosis factor ligand superfamily member 6 [K04389]
* FAS (108290337): tumor necrosis factor receptor superfamily member 6 [K04390]
* 108303482: ras-related C3 botulinum toxin substrate 1-like [K04392]
* RAC1 (108307873): ras-related C3 botulinum toxin substrate 1 [K04392]
* 108296617: cell division control protein 42 homolog [K04393]
* 108317207: cell division control protein 42 homolog [K04393]
* PAK1 (108307420): serine/threonine-protein kinase PAK 1 isoform X1 [K04409; EC 2.7.11.1]
* FLNA (108298805): LOW QUALITY PROTEIN: filamin-A [K04437]
* MAPK11 (108286818): mitogen-activated protein kinase 11 isoform X1 [K04441; EC 2.7.11.24]
* MAPK12 (108286819): mitogen-activated protein kinase 12 isoform X1 [K04441; EC 2.7.11.24]
* MAPK13 (108300002): mitogen-activated protein kinase 13 [K04441; EC 2.7.11.24]
* MAPK14 (108300003): mitogen-activated protein kinase 14 isoform X1 [K04441; EC 2.7.11.24]
* TP53 (108306559): cellular tumor antigen p53 isoform X1 [K04451]
* AKT2 (108285792): RAC-beta serine/threonine-protein kinase isoform X1 [K04456; EC 2.7.11.1]
* AKT1 (108287186): RAC-alpha serine/threonine-protein kinase [K04456; EC 2.7.11.1]
* AKT3 (108306856): RAC-gamma serine/threonine-protein kinase isoform X1 [K04456; EC 2.7.11.1]
* SMAD2 (108305119): mothers against decapentaplegic homolog 2 [K04500]
* CCND1 (108294139): G1/S-specific cyclin-D1 [K04503]
* 108296753: transforming protein RhoA [K04513]
* ROCK1 (108282896): rho-associated protein kinase 1 isoform X1 [K04514; EC 2.7.11.39]
* CAMK2D (108290441): calcium/calmodulin-dependent protein kinase type II subunit delta isoform X1 [K04515; EC 2.7.11.17]
* CAMK2B (108293811): calcium/calmodulin-dependent protein kinase type II subunit beta isoform X1 [K04515; EC 2.7.11.17]
* CAMK2A (108306397): calcium/calmodulin-dependent protein kinase type II subunit alpha isoform X1 [K04515; EC 2.7.11.17]
* 108313439: calcium/calmodulin-dependent protein kinase type II subunit delta-like [K04515; EC 2.7.11.17]
* 108318509: calcium/calmodulin-dependent protein kinase type II subunit gamma isoform X1 [K04515; EC 2.7.11.17]
* DCN (108317904): decorin [K04660]
* RPS6KB2 (108310354): ribosomal protein S6 kinase beta-2 [K04688; EC 2.7.11.1]
* RPS6KB1 (108312078): ribosomal protein S6 kinase beta-1 isoform X1 [K04688; EC 2.7.11.1]
* STAT3 (108289826): signal transducer and activator of transcription 3 isoform X1 [K04692]
* CBL (108300640): E3 ubiquitin-protein ligase CBL isoform X2 [K04707; EC 2.3.2.27]
* ITPR1 (108292033): inositol 1,4,5-trisphosphate receptor type 1 isoform X1 [K04958]
* ITPR2 (108288162): inositol 1,4,5-trisphosphate receptor type 2 isoform X1 [K04959]
* ITPR3 (108300031): inositol 1,4,5-trisphosphate receptor type 3 isoform X3 [K04960]
* ERBB2 (108281617): receptor tyrosine-protein kinase erbB-2 isoform X1 [K05083; EC 2.7.10.1]
* ERBB3 (108309759): receptor tyrosine-protein kinase erbB-3 [K05084; EC 2.7.10.1]
* ERBB4 (108308938): receptor tyrosine-protein kinase erbB-4 isoform X1 [K05085; EC 2.7.10.1]
* IGF1R (108294997): insulin-like growth factor 1 receptor [K05087; EC 2.7.10.1]
* KDR (108312357): vascular endothelial growth factor receptor 2 isoform X1 [K05098; EC 2.7.10.1]
* MET (108308984): hepatocyte growth factor receptor isoform X1 [K05099; EC 2.7.10.1]
* IL12B (108285116): interleukin-12 subunit beta [K05425]
* VEGFA (108317142): vascular endothelial growth factor A isoform X1 [K05448]
* IGF1 (108294842): insulin-like growth factor I isoform X2 [K05459]
* HGF (108300342): hepatocyte growth factor isoform X2 [K05460]
* 108290515: actin, muscle [K05692]
* ACTG1 (108301684): actin, cytoplasmic 2 [K05692]
* ACTB (108308136): actin, cytoplasmic 1 [K05692]
* 108314985: actin, cytoplasmic 1-like [K05692]
* PTPN6 (108294988): tyrosine-protein phosphatase non-receptor type 6 isoform X1 [K05697; EC 3.1.3.48]
* SRC (108291826): proto-oncogene tyrosine-protein kinase Src isoform X1 [K05704; EC 2.7.10.2]
* FN1 (108308919): fibronectin isoform X1 [K05717]
* ITGB1 (108309195): integrin beta-1 isoform X1 [K05719]
* PTK2 (108284810): focal adhesion kinase 1 isoform X11 [K05725; EC 2.7.10.2]
* VAV3 (108285172): guanine nucleotide exchange factor VAV3 isoform X2 [K05730]
* VAV2 (108292302): guanine nucleotide exchange factor VAV2 isoform X1 [K05730]
* VAV1 (108304214): proto-oncogene vav [K05730]
* SLC9A1 (108308813): sodium/hydrogen exchanger 1 [K05742]
* PXN (108290419): paxillin isoform X4 [K05760]
* RDX (108316930): radixin isoform X1 [K05762]
* MSN (108291676): moesin [K05763]
* PLCG2 (108313460): 1-phosphatidylinositol 4,5-bisphosphate phosphodiesterase gamma-2 isoform X1 [K05859; EC 3.1.4.11]
* 108281689: 1-phosphatidylinositol 4,5-bisphosphate phosphodiesterase epsilon-1 [K05860; EC 3.1.4.11]
* HCLS1 (108288933): hematopoietic lineage cell-specific protein [K06106]
* CTTN (108294111): src substrate cortactin isoform X1 [K06106]
* PTCH1 (108317034): patched 1 [K06225]
* SMO (108318483): smoothened [K06226]
* COL1A2 (108301835): collagen alpha-2(I) chain [K06236]
* COL1A1 (108312289): collagen alpha-1(I) chain isoform X1 [K06236]
* VTN (108313596): vitronectin [K06251]
* HSPG2 (108288120): basement membrane-specific heparan sulfate proteoglycan core protein isoform X6 [K06255]
* CD44 (108305762): CD44 antigen isoform X2 [K06256]
* SDC1 (108302712): syndecan-1 isoform X1 [K06257]
* 108297310: LOW QUALITY PROTEIN: serine/threonine-protein phosphatase PP1-gamma catalytic subunit-like [K06269; EC 3.1.3.16]
* PPP1CA (108310362): serine/threonine-protein phosphatase PP1-alpha catalytic subunit [K06269; EC 3.1.3.16]
* PPP1CC (108313709): serine/threonine-protein phosphatase PP1-gamma catalytic subunit [K06269; EC 3.1.3.16]
* PPP1CB (108315960): serine/threonine-protein phosphatase PP1-beta catalytic subunit [K06269; EC 3.1.3.16]
* PPP1R12A (108314544): protein phosphatase 1 regulatory subunit 12A isoform X2 [K06270]
* PDPK1 (108291018): 3-phosphoinositide-dependent protein kinase 1 isoform X1 [K06276; EC 2.7.11.1]
* CAV1 (108308980): caveolin-1 isoform X1 [K06278]
* ITGA2 (108307754): integrin alpha-2 isoform X1 [K06481]
* ITGA5 (108284916): integrin alpha-5 [K06484]
* ITGAV (108315634): integrin alpha-V [K06487]
* ITGB3 (108318297): integrin beta-3 [K06493]
* CD63 (108296822): CD63 antigen [K06497]
* ITGB5 (108294558): integrin beta-5 [K06588]
* CDKN1A (108299987): cyclin-dependent kinase inhibitor 1 [K06625]
* MDM2 (108300229): E3 ubiquitin-protein ligase Mdm2 isoform X1 [K06643; EC 2.3.2.27]
* MTOR (108285700): serine/threonine-protein kinase mTOR [K07203; EC 2.7.11.1]
* PTPN11 (108314188): tyrosine-protein phosphatase non-receptor type 11 isoform X1 [K07293; EC 3.1.3.48]
* ARHGEF12 (108300657): rho guanine nucleotide exchange factor 12 isoform X1 [K07532]
* KRAS (108300272): GTPase KRas isoform X2 [K07827]
* 108289201: GTPase NRas-like [K07828]
* NRAS (108301162): GTPase NRas isoform X2 [K07828]
* RRAS (108298389): ras-related protein R-Ras [K07829]
* 108299971: ras-related protein R-Ras2-like [K07830]
* RRAS2 (108302246): ras-related protein R-Ras2 isoform X1 [K07830]
* MRAS (108304185): ras-related protein M-Ras [K07831]
* HPSE (108305561): heparanase isoform X1 [K07964; EC 3.2.1.166]
* HPSE2 (108285537): heparanase 2 [K07965; EC 3.2.1.-]
* EZR (108311104): ezrin isoform X1 [K08007]
* GPC1 (108290795): glypican-1 isoform X1 [K08107]
* GPC3 (108291551): glypican 3 [K08109]
* LUM (108317903): lumican [K08122]
* HIF1A (108308213): hypoxia-inducible factor 1-alpha isoform X1 [K08268]
* HBEGF (108310085): proheparin-binding EGF-like growth factor [K08523]
* ESR1 (108310528): estrogen receptor alpha [K08550]
* ARAF (108295532): serine/threonine-protein kinase A-Raf isoform X1 [K08845; EC 2.7.11.1]
* TWIST1 (108303166): twist [K09069]
* TWIST2 (108310698): twist [K09069]
* TFAP4 (108286551): transcription factor AP-4 [K09108]
* ANK2 (108290311): ankyrin-2 isoform X4 [K09255]
* ANK3 (108313761): ankyrin-3 isoform X1 [K09259]
* HOXD10 (108311023): homrobox protein Hox-D10 [K09295]
* HSPB2 (108295468): heat shock protein beta-2 [K09543]
* GAB1 (108308590): GRB2-associated-binding protein 1 isoform X2 [K09593]
* 108282777: toll-like receptor 2 [K10159]
* TLR4 (108286470): toll-like receptor 4 isoform X1 [K10160]
* 108281760: homeobox protein Nanog [K10164]
* ANK1 (108293241): ankyrin-1 isoform X1 [K10380]
* SHH (108296988): sonic hedgehog protein [K11988]
* IHH (108309083): indian hedgehog protein [K11989]
* 108301984: protein phosphatase 1 regulatory subunit 12B isoform X1 [K12329]
* ARHGEF1 (108285727): rho guanine nucleotide exchange factor 1 isoform X6 [K12330]
* 108289748: fibroblast growth factor receptor substrate 2-like [K12461]
* DDX5 (108295567): probable ATP-dependent RNA helicase DDX5 [K12823; EC 5.6.2.7]
* CAV2 (108308981): caveolin-2 isoform X1 [K12958]
* CAV3 (108284706): caveolin-3 [K12959]
* TGFB1 (108285710): transforming growth factor beta-1 proprotein [K13375]
* TGFB2 (108302657): transforming growth factor beta-2 proprotein isoform X1 [K13376]
* IGF2 (108288725): insulin-like growth factor II isoform X1 [K13769]
* SDC2 (108288594): syndecan-2 isoform X1 [K16336]
* SDC4 (108313016): syndecan-4 [K16338]
* IQGAP1 (108287595): LOW QUALITY PROTEIN: ras GTPase-activating-like protein IQGAP1 [K16848]
* THBS1 (108306127): thrombospondin-1 [K16857]
* PDCD4 (108283362): programmed cell death protein 4 [K16865]
* TIMP3 (108309807): metalloproteinase inhibitor 3 [K16866]
* NUDT16L1 (108287529): NUDT16-like protein 1 [K16867]
* ROCK2 (108301473): rho-associated protein kinase 2 [K17388; EC 2.7.11.39]
* PPP1R12C (108316604): protein phosphatase 1 regulatory subunit 12C isoform X1 [K17457]
* FGF2 (108304180): fibroblast growth factor 2 [K18497]
* PRKCB (108308532): protein kinase C beta type isoform X1 [K19662; EC 2.7.11.13]
* PRKCG (108282129): protein kinase C gamma type [K19663; EC 2.7.11.13]
